# NECAB3
Organism: Homo sapiens
Evidence: text mining, prediction, high-throughput screens or automatic expansion of pathway diagrams; not curated as such by hand
Identifier: Q96P71
Protein name: N-terminal EF-hand calcium-binding protein 3

Text-mined or predicted regulation:
1. Transcription factors without a cited paper, each regulates transcription of NECAB3: CTCF, EGR1, FOXA1, GATA3, TFAP2C [PAZAR, DoRothEA confidence D]; CTCFL, CUX1, HMGN3, SOX9, ZHX1, ZKSCAN1 [ReMap, DoRothEA confidence D]; E2F1 [ARACNe-GTEx, ReMap, DoRothEA confidence C]; RARA [HOCOMOCO, ReMap, DoRothEA confidence C]